A KEGG organism pathway
Organism: Kluyvera ascorbata (Prokaryotes > Bacteria > Enterobacteria > Kluyvera)
The steps and any description are KEGG's general ones. This genome's genes are matched to them by orthology.

Reactions
- 2-Hydroxy-2,4-pentadienoate => 4-Hydroxy-2-oxopentanoate. 2-Hydroxy-2,4-pentadienoate + H2O <=> 4-Hydroxy-2-oxopentanoate (R02601, EC 4.2.1.80). Catalysed by 2-keto-4-pentenoate hydratase: mhpD (KATP_20200).
- 4-Hydroxy-2-oxopentanoate => Pyruvate + Acetaldehyde. Acetaldehyde + Pyruvate <=> 4-Hydroxy-2-oxopentanoate (R00750, EC 4.1.3.39). Catalysed by 4-hydroxy 2-oxovalerate aldolase: mhpE (KATP_20220).
- Acetaldehyde => Acetyl-CoA. Acetaldehyde + CoA + NAD+ <=> Acetyl-CoA + NADH + H+ (R00228, EC 1.2.1.10). Catalysed by acetaldehyde dehydrogenase: mhpF (KATP_20210).
- 2-Hydroxymuconate <=> gamma-Oxalocrotonate (R03966, EC 5.3.2.6). Catalysed by 4-oxalocrotonate tautomerase: pptA (KATP_22240).

The pathway described above: Dioxin degradation - Kluyvera ascorbata
KEGG pathway kas00621
Class: Metabolism > Xenobiotics biodegradation and metabolism
